# DNA damage response > homologous recombination repair (HR) > Smc5-Smc6 complex > NSE5-NSE6 subcomplex

Organism: Trochodendron aralioides
Source: MapMan bin assignment (PLAZA 5.0)

DNA damage response > homologous recombination repair (HR) > Smc5-Smc6 complex > NSE5-NSE6 subcomplex > component NSE5 (1):
- TAR636G3121

DNA damage response > homologous recombination repair (HR) > Smc5-Smc6 complex > NSE5-NSE6 subcomplex > component NSE6/SNI1 (1):
TAR626G0253

Identifier: 14.3.6.3
Parent bin: DNA damage response > homologous recombination repair (HR) > Smc5-Smc6 complex
Child terms with annotated genes: DNA damage response > homologous recombination repair (HR) > Smc5-Smc6 complex > NSE5-NSE6 subcomplex > component NSE5 (1); DNA damage response > homologous recombination repair (HR) > Smc5-Smc6 complex > NSE5-NSE6 subcomplex > component NSE6/SNI1 (1)
